Pathway: Pyrimidine metabolism - Methyloversatilis sp. RAC08
KEGG pathway metr00240
Organism: Methyloversatilis sp. RAC08 (Prokaryotes > Bacteria > Betaproteobacteria > Methyloversatilis)
Derived from the reference map by orthology, which does not show that the pathway is active here.
Class: Metabolism > Nucleotide metabolism

Pyrimidine deoxyribonucleotide biosynthesis, UDP => dTTP (module M00938, complete in this genome)
(1) UDP => dUDP. dUDP + Thioredoxin disulfide + H2O <=> Thioredoxin + UDP (R02018, EC 1.17.4.1). Catalysed by ribonucleoside-diphosphate reductase alpha chain: BSY238_3027, BSY238_875; ribonucleoside-diphosphate reductase beta chain: BSY238_874.
(2) dUDP <=> dUTP. ATP + dUDP <=> ADP + dUTP (R02331, EC 2.7.4.6). Catalysed by nucleoside-diphosphate kinase: BSY238_46.
(3) dUTP => dUMP. dUTP + H2O <=> dUMP + Diphosphate (R02100, EC 3.6.1.23). Catalysed by dUTP diphosphatase: dut (BSY238_520).
(4) dUMP => dTMP. dUMP + 5,10-Methylenetetrahydrofolate <=> Dihydrofolate + dTMP (R02101, EC 2.1.1.45). Catalysed by thymidylate synthase: thyA (BSY238_1512).
(5) dTMP => dTDP. ATP + dTMP <=> ADP + dTDP (R02094, EC 2.7.4.9). Catalysed by dTMP kinase: tmk (BSY238_333).
(6) dTDP <=> dTTP. ATP + dTDP <=> ADP + dTTP (R02093, EC 2.7.4.6). Catalysed by nucleoside-diphosphate kinase: BSY238_46.

Pyrimidine ribonucleotide biosynthesis, UMP => UDP/UTP,CDP/CTP (module M00052, complete in this genome)
(1) UMP <=> UDP. ATP + UMP <=> ADP + UDP (R00158, EC 2.7.4.22). Catalysed by uridylate kinase: pyrH (BSY238_178).
(2) UDP <=> UTP. ATP + UDP <=> ADP + UTP (R00156, EC 2.7.4.6). Catalysed by nucleoside-diphosphate kinase: BSY238_46.
(3) UTP => CTP. ATP + UTP + Ammonia <=> ADP + Orthophosphate + CTP (R00571, EC 6.3.4.2). Catalysed by CTP synthase: pyrG (BSY238_270). Alternatively: ATP + UTP + L-Glutamine + H2O <=> ADP + Orthophosphate + CTP + L-Glutamate (R00573, EC 6.3.4.2). Catalysed by CTP synthase: pyrG.
(4) CTP <=> CDP. ATP + CDP <=> ADP + CTP (R00570, EC 2.7.4.6). Catalysed by nucleoside-diphosphate kinase: BSY238_46.

Deoxyribonucleotide biosynthesis, ADP/GDP/CDP/UDP => dATP/dGTP/dCTP/dUTP (module M00053, complete in this genome)
(1) ADP => dADP. dADP + Thioredoxin disulfide + H2O <=> Thioredoxin + ADP (R02017, EC 1.17.4.1). Catalysed by ribonucleoside-diphosphate reductase alpha chain: BSY238_3027, BSY238_875; ribonucleoside-diphosphate reductase beta chain: BSY238_874.
(2) dADP => dATP. ATP + dADP <=> ADP + dATP (R01137, EC 2.7.4.6). Catalysed by nucleoside-diphosphate kinase: BSY238_46.
(3) New starting compound: GDP => dGDP. dGDP + Thioredoxin disulfide + H2O <=> GDP + Thioredoxin (R02019, EC 1.17.4.1). Catalysed by ribonucleoside-diphosphate reductase alpha chain: BSY238_3027, BSY238_875; ribonucleoside-diphosphate reductase beta chain: BSY238_874.
(4) dGDP => dGTP. ATP + dGDP <=> ADP + dGTP (R01857, EC 2.7.4.6). Catalysed by nucleoside-diphosphate kinase: BSY238_46.
(5) New starting compound: CDP => dCDP. dCDP + Thioredoxin disulfide + H2O <=> Thioredoxin + CDP (R02024, EC 1.17.4.1). Catalysed by ribonucleoside-diphosphate reductase alpha chain: BSY238_3027, BSY238_875; ribonucleoside-diphosphate reductase beta chain: BSY238_874.
(6) dCDP <=> dCTP. ATP + dCDP <=> ADP + dCTP (R02326, EC 2.7.4.6). Catalysed by nucleoside-diphosphate kinase: BSY238_46.
(7) New starting compound: UDP => dUDP. Reaction R02018 (BSY238_3027, BSY238_875, BSY238_874), as in step 1 of module M00938.
(8) dUDP <=> dUTP. Reaction R02331 (BSY238_46), as in step 2 of module M00938.

De novo pyrimidine biosynthesis, glutamine (+ PRPP) => UMP (module M00051, partly present)
(1) L-Glutamine => Carbamoyl phosphate. 2 ATP + L-Glutamine + HCO3- + H2O <=> 2 ADP + Orthophosphate + L-Glutamate + Carbamoyl phosphate (R00575, EC 6.3.5.5). Catalysed by carbamoyl-phosphate synthase large subunit: carB (BSY238_3180); carbamoyl-phosphate synthase small subunit: carA (BSY238_3179).
(2) Carbamoyl phosphate => N-Carbamoyl-L-aspartate. Carbamoyl phosphate + L-Aspartate <=> Orthophosphate + N-Carbamoyl-L-aspartate (R01397, EC 2.1.3.2). Catalysed by aspartate carbamoyltransferase catalytic subunit: pyrB (BSY238_2210).
(3) N-Carbamoyl-L-aspartate <=> (S)-Dihydroorotate. (S)-Dihydroorotate + H2O <=> N-Carbamoyl-L-aspartate (R01993, EC 3.5.2.3). Catalysed by dihydroorotase: pyrC (BSY238_2211), pyrC (BSY238_953).
(4) (S)-Dihydroorotate <=> Orotate. (S)-Dihydroorotate + Quinone <=> Orotate + Hydroquinone (R01868, EC 1.3.5.2). Catalysed by dihydroorotate dehydrogenase: pyrD (BSY238_210).
(5) Orotate + 5-Phospho-alpha-D-ribose 1-diphosphate <=> Orotidine 5'-phosphate. Orotidine 5'-phosphate + Diphosphate <=> Orotate + 5-Phospho-alpha-D-ribose 1-diphosphate (R01870, EC 2.4.2.10). Catalysed by orotate phosphoribosyltransferase: pyrE (BSY238_1833).
(6) Orotidine 5'-phosphate => UMP. Orotidine 5'-phosphate <=> UMP + CO2 (R00965, EC 4.1.1.23). Catalysed by orotidine-5'-phosphate decarboxylase: pyrF (BSY238_2589).

Further reactions
- Uracil => UMP. UMP + Diphosphate <=> Uracil + 5-Phospho-alpha-D-ribose 1-diphosphate (R00966, EC 2.4.2.9). Catalysed by pyrimidine operon attenuation protein / uracil phosphoribosyltransferase: BSY238_2209.
- UMP => Uridine. UMP + H2O <=> Uridine + Orthophosphate (R00963, EC 3.1.3.5). Catalysed by 5'/3'-nucleotidase: surE (BSY238_3111); 5'-nucleotidase / UDP-sugar diphosphatase: BSY238_1468.
- Uridine <=> Uracil. Uridine + Orthophosphate <=> Uracil + alpha-D-Ribose 1-phosphate (R01876, EC 2.4.2.2). Catalysed by purine/pyrimidine-nucleoside phosphorylase: BSY238_2964.
- dUMP => dUDP. ATP + dUMP <=> ADP + dUDP (R02098, EC 2.7.4.9). Catalysed by dTMP kinase: tmk.
- dUMP => Deoxyuridine. dUMP + H2O <=> Deoxyuridine + Orthophosphate (R02102, EC 3.1.3.5). Catalysed by 5'/3'-nucleotidase: surE; 5'-nucleotidase / UDP-sugar diphosphatase: BSY238_1468.
- dTMP => Thymidine. dTMP + H2O <=> Thymidine + Orthophosphate (R01569, EC 3.1.3.5). Catalysed by 5'/3'-nucleotidase: surE; 5'-nucleotidase / UDP-sugar diphosphatase: BSY238_1468.
- Thymidine <=> Thymine + 2-Deoxy-D-ribose 1-phosphate. Thymidine + Orthophosphate <=> Thymine + 2-Deoxy-D-ribose 1-phosphate (R01570, EC 2.4.2.2). Catalysed by purine/pyrimidine-nucleoside phosphorylase: BSY238_2964.
- dTTP => dTMP. dTTP + H2O <=> dTMP + Diphosphate (R11323, EC 3.6.1.-). Catalysed by nucleoside triphosphate pyrophosphatase: maf (BSY238_2165).
- UTP => UMP. UTP + H2O <=> UMP + Diphosphate (R00662, EC 3.6.1.-). Catalysed by nucleoside triphosphate pyrophosphatase: maf; UTP pyrophosphatase: BSY238_1682.
- CTP => CMP. CTP + H2O <=> CMP + Diphosphate (R00515, EC 3.6.1.-). Catalysed by nucleoside triphosphate pyrophosphatase: maf.
- Cytosine <=> Cytidine. Cytidine + Orthophosphate <=> Cytosine + alpha-D-Ribose 1-phosphate (R02296, EC 2.4.2.2). Catalysed by purine/pyrimidine-nucleoside phosphorylase: BSY238_2964.
- CMP => Cytidine. CMP + H2O <=> Cytidine + Orthophosphate (R00511, EC 3.1.3.5). Catalysed by 5'/3'-nucleotidase: surE; 5'-nucleotidase / UDP-sugar diphosphatase: BSY238_1468.
- CMP <=> CDP. ATP + CMP <=> ADP + CDP (R00512, EC 2.7.4.25). Catalysed by CMP/dCMP kinase: cmk (BSY238_3089).
- dCMP => Deoxycytidine. dCMP + H2O <=> Deoxycytidine + Orthophosphate (R01664, EC 3.1.3.5). Catalysed by 5'/3'-nucleotidase: surE; 5'-nucleotidase / UDP-sugar diphosphatase: BSY238_1468.
- dCMP <=> dCDP. ATP + dCMP <=> ADP + dCDP (R01665, EC 2.7.4.25). Catalysed by CMP/dCMP kinase: cmk.
- 2'-Deoxy-5-hydroxymethylcytidine-5'-diphosphate => 2'-Deoxy-5-hydroxymethylcytidine-5'-triphosphate. 2'-Deoxy-5-hydroxymethylcytidine-5'-diphosphate + ATP <=> 2'-Deoxy-5-hydroxymethylcytidine-5'-triphosphate + ADP (R00139, EC 2.7.4.6). Catalysed by nucleoside-diphosphate kinase: BSY238_46.
- dCTP => dUTP. dCTP + H2O <=> dUTP + Ammonia (R02325, EC 3.5.4.13). Catalysed by dCTP deaminase: dcd (BSY238_1516).
- 3'-UMP => Uridine. 3'-UMP + H2O <=> Uridine + Orthophosphate (R01877, EC 3.1.3.6). Catalysed by 5'/3'-nucleotidase: surE.
- 3'-CMP => Cytidine. 3'-CMP + H2O <=> Cytidine + Orthophosphate (R02370, EC 3.1.3.6). Catalysed by 5'/3'-nucleotidase: surE.

Modules complete in this genome
- Pyrimidine ribonucleotide biosynthesis, UMP => UDP/UTP,CDP/CTP (M00052)
- Deoxyribonucleotide biosynthesis, ADP/GDP/CDP/UDP => dATP/dGTP/dCTP/dUTP (M00053)
- Pyrimidine deoxyribonucleotide biosynthesis, UDP => dTTP (M00938)
